EMBL GEMs Flavobacterium akiainvivens IK 1: Transport, Outer Membrane
Organism: Flavobacterium akiainvivens IK 1
27 reactions and 8 genes.
The model file names no subsystems; reactions are grouped by the subsystem or pathway that their identifiers have in BiGG, VMH, KEGG or MetaCyc, so a group may be only a fragment of its pathway.

- 3,4-Dihydroxybenzoate [extracellular space] ⇌ 3,4-Dihydroxybenzoate [periplasm]. 3,4DHBZt2, no gene assigned.
- 4-Hydroxybenzoate [extracellular space] ⇌ 4-Hydroxybenzoate [periplasm]. 4-Hydroxybenzoate transport (extracellular), encoded by WP_054408423.1 or WP_054408902.1.
- Adenosine [extracellular space] ⇌ Adenosine [periplasm]. Adenosine transport via diffusion (extracellular to periplasm), no gene assigned.
- Deoxyadenosine [extracellular space] ⇌ Deoxyadenosine [periplasm]. Deoxyadenosine transport via diffusion (extracellular to periplasm), no gene assigned.
- Deoxycytidine [extracellular space] ⇌ Deoxycytidine [periplasm]. Deoxycytidine transport via diffusion (extracellular to periplasm), no gene assigned.
- Dodecanoate (n-C12:0) [extracellular space] → Dodecanoate (n-C12:0) [periplasm]. Fatty acid (dodecanoate) transport via facilitated irreversible diffusion (extracellular to periplasm), encoded by WP_082344249.1.
- Deoxyuridine [extracellular space] ⇌ Deoxyuridine [periplasm]. Deoxyuridine transport via diffusion (extracellular to periplasm), no gene assigned.
- Fe-enterobactin [extracellular space] + H+ [periplasm] → H+ [cytosol] + Fe-enterobactin [periplasm]. Fe-enterobactin transport via ton system (extracellular), no gene assigned.
- Guanine [extracellular space] ⇌ Guanine [periplasm]. Guanine transport via diffusion (extracellular to periplasm), encoded by WP_054408423.1 or WP_054408902.1.
- Hexadecanoate (n-C16:0) [extracellular space] → Hexadecanoate (n-C16:0) [periplasm]. Hexadecanoate transport via facilitated irreversible diffusion (extracellular to periplasm), encoded by WP_082344249.1.
- Hexadecenoate (n-C16:1) [extracellular space] → Hexadecenoate (n-C16:1) [periplasm]. Hexadecenoate transport via facilitated irreversible diffusion (extracellular to periplasm), encoded by WP_082344249.1.
- 4-Hydroxyphenylacetate [extracellular space] ⇌ 4-Hydroxyphenylacetate [periplasm]. 4-hydroxyphenylacetate transport via diffusion (extracellular to periplasm), encoded by WP_054408861.1.
- Isobutyrate [extracellular space] ⇌ Isobutyrate [periplasm]. Isobutyrate transport via diffusion (extracellular to periplasm), encoded by WP_054408423.1 or WP_054408902.1.
- Inosine [extracellular space] ⇌ Inosine [periplasm]. Inosine transport via diffusion (extracellular to periplasm), no gene assigned.
- KDO(2)-lipid IV(A) [periplasm] → KDO(2)-lipid IV(A) [extracellular space]. KDO(2)-lipid IV A transport via vector (periplasm to extracellular), no gene assigned.
- Octadecanoate (n-C18:0) [extracellular space] → Octadecanoate (n-C18:0) [periplasm]. Octadecanoate transport via facilitated irreversible diffusion (extracellular to periplasm), encoded by WP_082344249.1.
- Octadecenoate (n-C18:1) [extracellular space] → Octadecenoate (n-C18:1) [periplasm]. Octadecenoate (n-C18:1) transport via facilitated irreversible diffusion (extracellular to periplasm), encoded by WP_082344249.1.
- Oxalate [extracellular space] ⇌ Oxalate [periplasm]. Oxalate:Formate antiporter (extracellular to periplasm), encoded by WP_054408423.1 or WP_054408902.1.
- H+ [periplasm] + Salmochelin-S4-Fe-III [extracellular space] → H+ [cytosol] + Salmochelin-S4-Fe-III [periplasm]. Salmochelin S4 Fe III transport via ton system extracellular, no gene assigned.
- Toluene [extracellular space] ⇌ Toluene [periplasm]. Toluene  outer membrane porin transport, encoded by WP_054408423.1 or WP_054408902.1.
- Tetradecanoate (n-C14:0) [extracellular space] → Tetradecanoate (n-C14:0) [periplasm]. Tetradecanoate transport via facilitated irreversible diffusion (extracellular to periplasm), encoded by WP_082344249.1.
- Tetradecenoate (n-C14:1) [extracellular space] → Tetradecenoate (n-C14:1) [periplasm]. Tetradecenoate transport via facilitated irreversible diffusion (extracellular to periplasm), encoded by WP_082344249.1.
- Uridine [extracellular space] ⇌ Uridine [periplasm]. Uridine transport via diffusion (extracellular to periplasm), no gene assigned.
- Novobiocin [extracellular space] ⇌ Novobiocin [periplasm]. Novobiocin transport via diffusion (extracellular to periplasm), spontaneous (no gene).
- H+ [periplasm] + Novobiocin [periplasm] → H+ [cytosol] + Novobiocin [extracellular space]. Novobiocin transport via TolC system, encoded by (WP_054406940.1 and WP_054406941.1 and WP_054409045.1) or (WP_054406940.1 and WP_054408438.1 and WP_054409045.1).
- Rifampin [extracellular space] ⇌ Rifampin [periplasm]. Rifampin transport via diffusion (extracellular to periplasm), spontaneous (no gene).
- H+ [periplasm] + Rifampin [periplasm] → H+ [cytosol] + Rifampin [extracellular space]. Rifampin transport via TolC system, encoded by (WP_054406940.1 and WP_054406941.1 and WP_054409045.1) or (WP_054406940.1 and WP_054408438.1 and WP_054409045.1).

Genes: WP_054408423.1, WP_054408902.1, WP_082344249.1, WP_054408861.1, WP_054406940.1, WP_054406941.1, WP_054409045.1, WP_054408438.1